Amino sugar and nucleotide sugar metabolism - Pedobacter cryoconitis
KEGG pathway pcm00520
Organism: Pedobacter cryoconitis (Prokaryotes > Bacteria > Bacteroidota > Pedobacter)
The steps and any description are KEGG's general ones. This genome's genes are matched to them by orthology.
Class: Metabolism > Glycan biosynthesis and metabolism

## GDP-Man biosynthesis, Fru-6P => GDP-Man (module M01000, complete in this genome)
1. D-Fructose 6-phosphate <=> D-Mannose 6-phosphate. D-Mannose 6-phosphate <=> D-Fructose 6-phosphate (R00772, EC 5.3.1.8). Catalysed by mannose-6-phosphate isomerase: AY601_4961.
2. D-Mannose 6-phosphate <=> D-Mannose 1-phosphate (R01818, EC 5.4.2.8). Catalysed by phosphomannomutase: AY601_3085.
3. D-Mannose 1-phosphate <=> GDP-mannose. GTP + D-Mannose 1-phosphate <=> Diphosphate + GDP-mannose (R00885, EC 2.7.7.13). Catalysed by mannose-1-phosphate guanylyltransferase: AY601_1302, AY601_2125.

## UDP-MurNAc biosynthesis, Fru-6P => UDP-MurNAc (module M00995, partly present)
1. D-Fructose 6-phosphate => D-Glucosamine 6-phosphate. L-Glutamine + D-Fructose 6-phosphate <=> L-Glutamate + D-Glucosamine 6-phosphate (R00768, EC 2.6.1.16). Catalysed by glutamine---fructose-6-phosphate transaminase (isomerizing): AY601_4575.
2. D-Glucosamine 6-phosphate <=> alpha-D-Glucosamine 1-phosphate. Reaction R02060. No gene is listed for this step.
3. alpha-D-Glucosamine 1-phosphate => N-Acetyl-alpha-D-glucosamine 1-phosphate. Reaction R05332. No gene is listed for this step.
4. N-Acetyl-alpha-D-glucosamine 1-phosphate => UDP-N-acetyl-alpha-D-glucosamine. Reaction R00416. No gene is listed for this step.
5. UDP-N-acetyl-alpha-D-glucosamine => UDP-N-acetyl-3-(1-carboxyvinyl)-D-glucosamine. Phosphoenolpyruvate + UDP-N-acetyl-alpha-D-glucosamine <=> UDP-N-acetyl-3-(1-carboxyvinyl)-D-glucosamine + Orthophosphate (R00660, EC 2.5.1.7). Catalysed by UDP-N-acetylglucosamine 1-carboxyvinyltransferase: AY601_3055.
6. UDP-N-acetyl-3-(1-carboxyvinyl)-D-glucosamine => UDP-N-acetylmuramate. UDP-N-acetylmuramate + NAD+ <=> UDP-N-acetyl-3-(1-carboxyvinyl)-D-glucosamine + NADH + H+ (R03191, EC 1.3.1.98). Catalysed by UDP-N-acetylmuramate dehydrogenase: AY601_4712. Alternatively: UDP-N-acetylmuramate + NADP+ <=> UDP-N-acetyl-3-(1-carboxyvinyl)-D-glucosamine + NADPH + H+ (R03192, EC 1.3.1.98). Catalysed by UDP-N-acetylmuramate dehydrogenase: AY601_4712.

## UDP-Glc biosynthesis, Glc => UDP-Glc (module M00549, partly present)
1. alpha-D-Glucose => alpha-D-Glucose 6-phosphate. Polyphosphate + alpha-D-Glucose <=> Polyphosphate + alpha-D-Glucose 6-phosphate (R02189, EC 2.7.1.63). Catalysed by polyphosphate glucokinase: AY601_2484.
2. alpha-D-Glucose 6-phosphate <=> D-Glucose 1-phosphate. D-Glucose 1-phosphate <=> alpha-D-Glucose 6-phosphate (R00959, EC 5.4.2.2). Catalysed by phosphoglucomutase: AY601_2271.
3. D-Glucose 1-phosphate <=> UDP-glucose. Reaction R00289. No gene is listed for this step.

## Further reactions
1,6-Anhydro-N-acetyl-beta-muramate => N-Acetylmuramic acid 6-phosphate. ATP + 1,6-Anhydro-N-acetyl-beta-muramate + H2O <=> ADP + N-Acetylmuramic acid 6-phosphate (R12755, EC 2.7.1.170). Catalysed by anhydro-N-acetylmuramic acid kinase: AY601_1363.
UDP-glucose => UDP-glucuronate. UDP-glucose + H2O + 2 NAD+ <=> UDP-glucuronate + 2 NADH + 2 H+ (R00286, EC 1.1.1.22). Catalysed by UDPglucose 6-dehydrogenase: AY601_5078.
alpha-D-Galactose => alpha-D-Galactose 1-phosphate. ATP + alpha-D-Galactose <=> ADP + alpha-D-Galactose 1-phosphate (R01092, EC 2.7.1.6). Catalysed by galactokinase: AY601_1396.
UDP-glucose <=> UDP-alpha-D-galactose (R00291, EC 5.1.3.2). Catalysed by UDP-glucose 4-epimerase: AY601_5080.
D-Glucosamine 6-phosphate => D-Fructose 6-phosphate. D-Glucosamine 6-phosphate + H2O <=> D-Fructose 6-phosphate + Ammonia (R00765, EC 3.5.99.6). Catalysed by glucosamine-6-phosphate deaminase: AY601_2522, AY601_4387.
UDP-N-acetyl-alpha-D-glucosamine <=> UDP-N-acetyl-D-galactosamine (R00418, EC 5.1.3.7). Catalysed by UDP-N-acetylglucosamine/UDP-N-acetyl-alpha-D-glucosaminouronate 4-epimerase: AY601_2359.
Chitin => N-Acetyl-D-glucosamine. Chitin + H2O <=> N-Acetyl-D-glucosamine + Chitin (R01206, EC 3.2.1.14). Catalysed by chitinase: AY601_0573, AY601_2117.
N-Acetyl-D-glucosamine 6-phosphate => D-Glucosamine 6-phosphate. N-Acetyl-D-glucosamine 6-phosphate + H2O <=> D-Glucosamine 6-phosphate + Acetate (R02059, EC 3.5.1.25). Catalysed by N-acetylglucosamine-6-phosphate deacetylase: AY601_4011.
Chitin => Chitobiose. Chitin + H2O <=> Chitobiose + Chitin (R02334, EC 3.2.1.14). Catalysed by chitinase: AY601_0573, AY601_2117.
Chitobiose => N-Acetyl-D-glucosamine. Chitobiose + H2O <=> 2 N-Acetyl-D-glucosamine (R00022, EC 3.2.1.52). Catalysed by beta-N-acetylhexosaminidase: AY601_4335; hexosaminidase: AY601_1662, AY601_2519, AY601_4196, AY601_4777.
N-Acetylmuramic acid 6-phosphate <=> N-Acetyl-D-glucosamine 6-phosphate. (R)-Lactate + N-Acetyl-D-glucosamine 6-phosphate <=> N-Acetylmuramic acid 6-phosphate + H2O (R08555, EC 4.2.1.126). Catalysed by N-acetylmuramic acid 6-phosphate etherase: AY601_4641.
alpha-D-Glucose 6-phosphate <=> beta-D-Fructose 6-phosphate (R02740, EC 5.3.1.9). Catalysed by glucose-6-phosphate isomerase: AY601_3849.
alpha-D-Glucose 6-phosphate <=> D-Fructose 6-phosphate (R13199, EC 5.3.1.9). Catalysed by glucose-6-phosphate isomerase: AY601_3849.
D-Glucose 1-phosphate <=> ADP-glucose. ATP + D-Glucose 1-phosphate <=> Diphosphate + ADP-glucose (R00948, EC 2.7.7.27). Catalysed by glucose-1-phosphate adenylyltransferase: AY601_0226.
D-Glucose 1-phosphate => dTDP-glucose. dTTP + D-Glucose 1-phosphate <=> Diphosphate + dTDP-glucose (R02328, EC 2.7.7.24). Catalysed by glucose-1-phosphate thymidylyltransferase: AY601_2121, AY601_4513.
1,4-beta-D-Xylan => D-Xylose. D-Xylose + 1,4-beta-D-Xylan <=> 1,4-beta-D-Xylan + H2O (R01433, EC 3.2.1.37). Catalysed by xylan 1,4-beta-xylosidase: AY601_2993, AY601_4796.
Arabinan => L-Arabinose. Arabinan + H2O <=> Arabinan + L-Arabinose (R01762, EC 3.2.1.55). Catalysed by alpha-L-arabinofuranosidase: AY601_0624, AY601_0625.
D-Fructose => D-Fructose 6-phosphate. ATP + D-Fructose <=> ADP + D-Fructose 6-phosphate (R00760, EC 2.7.1.4). Catalysed by fructokinase: AY601_2182.

## Modules complete in this genome
GDP-Man biosynthesis, Fru-6P => GDP-Man (M01000)
